MapMan bin: Lipid metabolism > fatty acid biosynthesis > plastidial fatty acid synthase (ptFAS) system > elongation of exogenous fatty acid chains > medium-chain acyl-ACP synthetase
Species: Elaeis guineensis
Database: MapMan bin assignment (PLAZA 5.0)
Identifier: 5.1.4.6.1
Parent bin: Lipid metabolism > fatty acid biosynthesis > plastidial fatty acid synthase (ptFAS) system > elongation of exogenous fatty acid chains

Genes assigned to this bin (1):
- p5.00_sc00228_p0014
